Organism: Miscanthus sinensis
Source: MapMan bin assignment (PLAZA 5.0)

COP9 signalosome complex (16):
Misin02G444000, Misin02G489000, Misin03G265700, Misin04G287700, Misin05G129400, Misin11G242500, Misin11G077500, Misin01G456500, Misin13G190600, Misin13G018100, Misin06G112400, Misin01G511700, Misin12G255200, Misin12G076400, Misin07G188900, Misin07G222000

Deneddylase activities (14):
Misin08G333800 MisinT416500 Misin07G547400 Misin12G170000 Misin07G430400 Misin13G053700 Misin11G257600 Misin08G227700 Misin11G195300 Misin07G271000 Misin01G427300 Misin13G053200 Misin12G266100 Misin07G139400

MapMan bin: Protein homeostasis > ubiquitin-proteasome system > ubiquitin-fold protein deconjugation > RUB deconjugation
Identifier: 19.2.3.3
Parent bin: Protein homeostasis > ubiquitin-proteasome system > ubiquitin-fold protein deconjugation
Child terms with annotated genes: Protein homeostasis > ubiquitin-proteasome system > ubiquitin-fold protein deconjugation > RUB deconjugation > COP9 signalosome complex (16); Protein homeostasis > ubiquitin-proteasome system > ubiquitin-fold protein deconjugation > RUB deconjugation > deneddylase activities (14)
